Cysteine biosynthesis in Halolamina sp. CBA1230

Genome GCF_002025255.2 (Euryarchaeota); 2 of 8 orthologous groups present.

- CysH, Phosphoadenylyl sulfate (PAPS) reductase (COG0175; EC 1.8.4.8): B4589_RS00660 (WP_079232445.1, 322 aa)
- CysK, Cysteine synthase (COG0031; EC 2.5.1.47): B4589_RS02670 (WP_079232818.1, 326 aa), B4589_RS03035 (WP_079232887.1, 312 aa), B4589_RS14290 (WP_255246100.1, 343 aa), B4589_RS16075 (WP_079232337.1, 339 aa)
Not found in this genome: CysN (COG2895), MET3 (COG2046), CysC (COG0529), CysJ (COG0369), CysI (COG0155), CysE (COG1045)
